Pantothenate and CoA biosynthesis - Falco cherrug (Saker falcon)
KEGG pathway fch00770
Organism: Falco cherrug (Saker falcon) (Eukaryotes > Animals > Birds > Falconiformes)
The steps and any description are KEGG's general ones. This genome's genes are matched to them by orthology.
Class: Metabolism > Metabolism of cofactors and vitamins

Pyrimidine degradation, uracil => beta-alanine, thymine => 3-aminoisobutanoate (module M00046, complete in this genome):
1) Uracil <=> 5,6-Dihydrouracil. 5,6-Dihydrouracil + NADP+ <=> Uracil + NADPH + H+ (R00978, EC 1.3.1.2). Catalysed by dihydropyrimidine dehydrogenase (NADP+): DPYD (102050877).
2) 5,6-Dihydrouracil => 3-Ureidopropionate. 5,6-Dihydrouracil + H2O <=> 3-Ureidopropionate (R02269, EC 3.5.2.2). Catalysed by dihydropyrimidinase: DPYS (102052745).
3) 3-Ureidopropionate => beta-Alanine. 3-Ureidopropionate + H2O <=> beta-Alanine + CO2 + Ammonia (R00905, EC 3.5.1.6). Catalysed by beta-ureidopropionase: UPB1 (102052174).
4) New starting compound: Thymine => (R)-5,6-Dihydrothymine. (R)-5,6-Dihydrothymine + NADP+ <=> Thymine + NADPH + H+ (R01415, EC 1.3.1.2). Catalysed by dihydropyrimidine dehydrogenase (NADP+): DPYD.
5) (R)-5,6-Dihydrothymine => (R)-3-Ureidoisobutyrate. (R)-5,6-Dihydrothymine + H2O <=> (R)-3-Ureidoisobutyrate (R03055, EC 3.5.2.2). Catalysed by dihydropyrimidinase: DPYS.
6) (R)-3-Ureidoisobutyrate => (R)-3-Amino-2-methylpropanoate. (R)-3-Ureidoisobutyrate + H2O <=> (R)-3-Amino-2-methylpropanoate + CO2 + Ammonia (R04666, EC 3.5.1.6). Catalysed by beta-ureidopropionase: UPB1.

Further reactions:
- (R)-4'-Phosphopantothenoyl-L-cysteine => Pantetheine 4'-phosphate. (R)-4'-Phosphopantothenoyl-L-cysteine <=> Pantetheine 4'-phosphate + CO2 (R03269, EC 4.1.1.36). Catalysed by phosphopantothenoylcysteine decarboxylase: PPCDC (102055482).
- Pantetheine 4'-phosphate <=> Dephospho-CoA. ATP + Pantetheine 4'-phosphate <=> Diphosphate + Dephospho-CoA (R03035, EC 2.7.7.3). Catalysed by phosphopantetheine adenylyltransferase / dephospho-CoA kinase: COASY (102049823).
- L-Valine <=> 3-Methyl-2-oxobutanoic acid. L-Valine + 2-Oxoglutarate <=> 3-Methyl-2-oxobutanoic acid + L-Glutamate (R01214, EC 2.6.1.42). Catalysed by branched-chain amino acid aminotransferase: BCAT1 (102056136).
- L-Aspartate => beta-Alanine. L-Aspartate <=> beta-Alanine + CO2 (R00489, EC 4.1.1.11). Catalysed by sulfinoalanine decarboxylase / aspartate 1-decarboxylase: GADL1 (102053662), CSAD (102058695).
- Pantothenate => D-4'-Phosphopantothenate. ATP + Pantothenate <=> ADP + D-4'-Phosphopantothenate (R03018, EC 2.7.1.33). Catalysed by type II pantothenate kinase: PANK1 (102059836), PANK3 (102055505), PANK2 (114014850).
- Dephospho-CoA => CoA. ATP + Dephospho-CoA <=> ADP + CoA (R00130, EC 2.7.1.24). Catalysed by phosphopantetheine adenylyltransferase / dephospho-CoA kinase: COASY.
- 3-Aminopropanal => beta-Alanine. 3-Aminopropanal + NAD+ + H2O <=> beta-Alanine + NADH + H+ (R00904, EC 1.2.1.3). Catalysed by aldehyde dehydrogenase (NAD+): ALDH2 (102047224), 102054398.
- Pantetheine 4'-phosphate <=> Dephospho-CoA. Dephospho-CoA + H2O <=> Pantetheine 4'-phosphate + AMP (R03036, EC 3.6.1.9). Catalysed by ectonucleotide pyrophosphatase/phosphodiesterase family member 1/3: ENPP3 (102054192), ENPP1 (102058405).
- CoA + Apo-[acyl-carrier protein] => Acyl-carrier protein + Adenosine 3',5'-bisphosphate. CoA + Apo-[acyl-carrier protein] <=> Adenosine 3',5'-bisphosphate + Acyl-carrier protein (R01625, EC 2.7.8.-). Catalysed by 4'-phosphopantetheinyl transferase: AASDHPPT (102059262).
- Pantetheine => Pantetheine 4'-phosphate. ATP + Pantetheine <=> ADP + Pantetheine 4'-phosphate (R02971, EC 2.7.1.33). Catalysed by type II pantothenate kinase: PANK1, PANK3, PANK2.
- Pantetheine => Pantothenate. Pantetheine + H2O <=> Pantothenate + Cysteamine (R02973, EC 3.5.1.92). Catalysed by pantetheine hydrolase: VNN1 (102058065).
- N-((R)-Pantothenoyl)-L-cysteine => (R)-4'-Phosphopantothenoyl-L-cysteine. ATP + N-((R)-Pantothenoyl)-L-cysteine <=> ADP + (R)-4'-Phosphopantothenoyl-L-cysteine (R04391, EC 2.7.1.33). Catalysed by type II pantothenate kinase: PANK1, PANK3, PANK2.

Modules complete in this genome:
- Pyrimidine degradation, uracil => beta-alanine, thymine => 3-aminoisobutanoate (M00046)
